Organism: Anopheles stephensi. Proteins placed by automatic annotation (unreviewed entries).

Other members. Genes: ASTEI04448 (A0A182Y7L2), ASTEI06580 (A0A182YDP4)

Pathway: glycogen metabolism (glycan biosynthesis) in Anopheles stephensi.
